A KEGG organism pathway
Organism: Pongo pygmaeus (Bornean orangutan) (Eukaryotes > Animals > Mammals > Primates)
Derived from the reference map by orthology, which does not show that the pathway is active here.

[Interactions and regulation (reference wiring, genes placed by orthology)]
- Key: -> activation, -| inhibition, => induced expression, =| repressed expression, --- binding, -+- dissociation, ..> indirect effect, -/- lost interaction, ... state change.
- Acetylcholine -> CHRNA6
- Nicotine --- CHRNA6
- 4-Aminobutanoate -> GABRA5 group (GABRA5, GABRA3, GABRA2, GABRA4, GABRA6, GABRA1, GABRB3, GABRB1, GABRB2, GABRG3, GABRG1, GABRG2, GABRD, GABRE, GABRQ, GABRP, GABRR3, GABRR1, GABRR2)
- Acetylcholine -> CHRNA4/CHRNB2
- Nicotine --- CHRNA4/CHRNB2
- Acetylcholine -> CHRNA7
- Nicotine -> CHRNA7
- L-Glutamate -> GRIN1 group (GRIN1, GRIN2A, GRIN2B, GRIN2C, GRIN2D, GRIN3A, GRIN3B); GRIA1 group (GRIA1, GRIA2, GRIA3, GRIA4)

[Genes]
- CACNA1A (129020199): voltage-dependent calcium channel P/Q type alpha-1A [K04344]
- CHRNA4 (129021617): neuronal acetylcholine receptor subunit alpha-4 isoform X1 [K04806]
- CHRNA6 (129043130): neuronal acetylcholine receptor subunit alpha-6 isoform X1 [K04808]
- CHRNA7 (129014718): neuronal acetylcholine receptor subunit alpha-7 isoform X1 [K04809]
- CHRNB2 (129018661): neuronal acetylcholine receptor subunit beta-2 isoform X1 [K04813]
- CACNA1B (129044220): voltage-dependent calcium channel N type alpha-1B [K04849]
- GABRA5 (129014461): gamma-aminobutyric acid receptor subunit alpha-5 [K05175]
- GABRA3 (129025204): gamma-aminobutyric acid receptor subunit alpha-3 [K05175]
- GABRA2 (129035541): gamma-aminobutyric acid receptor subunit alpha-2 isoform X2 [K05175]
- GABRA4 (129035571): gamma-aminobutyric acid receptor subunit alpha-4 [K05175]
- GABRA6 (129036734): gamma-aminobutyric acid receptor subunit alpha-6 isoform X1 [K05175]
- GABRA1 (129037372): gamma-aminobutyric acid receptor subunit alpha-1 [K05175]
- GABRB3 (129014301): gamma-aminobutyric acid receptor subunit beta-3 isoform X1 [K05181]
- GABRB1 (129035411): gamma-aminobutyric acid receptor subunit beta-1 isoform X1 [K05181]
- GABRB2 (129037219): gamma-aminobutyric acid receptor subunit beta-2 isoform X2 [K05181]
- GABRD (129010275): gamma-aminobutyric acid receptor subunit delta [K05184]
- GABRE (129024914): gamma-aminobutyric acid receptor subunit epsilon isoform X3 [K05185]
- GABRG3 (129014250): gamma-aminobutyric acid receptor subunit gamma-3 isoform X2 [K05186]
- GABRG1 (129035700): gamma-aminobutyric acid receptor subunit gamma-1 [K05186]
- GABRG2 (129037349): gamma-aminobutyric acid receptor subunit gamma-2 isoform X1 [K05186]
- GABRP (129037480): gamma-aminobutyric acid receptor subunit pi isoform X1 [K05189]
- GABRR3 (129033791): gamma-aminobutyric acid receptor subunit rho-3 [K05190]
- GABRR1 (129038312): gamma-aminobutyric acid receptor subunit rho-1 isoform X1 [K05190]
- GABRR2 (129038314): gamma-aminobutyric acid receptor subunit rho-2 [K05190]
- GABRQ (129024357): gamma-aminobutyric acid receptor subunit theta [K05192]
- GRIA1 (129036993): glutamate receptor 1 isoform X1 [K05197]
- GRIA2 (129035351): glutamate receptor 2 isoform X1 [K05198]
- GRIA3 (129024407): glutamate receptor 3 isoform X3 [K05199]
- GRIA4 (129008164): glutamate receptor 4 isoform X1 [K05200]
- GRIN1 (129044054): glutamate receptor ionotropic, NMDA 1 isoform X1 [K05208]
- GRIN2A (129015235): glutamate receptor ionotropic, NMDA 2A isoform X1 [K05209]
- GRIN2B (129010410): glutamate receptor ionotropic, NMDA 2B isoform X1 [K05210]
- GRIN2C (129016693): glutamate receptor ionotropic, NMDA 2C isoform X1 [K05211]
- GRIN2D (129021195): glutamate receptor ionotropic, NMDA 2D isoform X1 [K05212]
- GRIN3A (129044301): glutamate receptor ionotropic, NMDA 3A isoform X2 [K05213]
- GRIN3B (129026084): glutamate receptor ionotropic, NMDA 3B isoform X2 [K05214]
- SLC17A6 (129008884): (RefSeq) vesicular glutamate transporter 2 isoform X1 [K12302]
- SLC17A8 (129010152): (RefSeq) vesicular glutamate transporter 3 isoform X1 [K12302]
- SLC17A7 (129020206): (RefSeq) vesicular glutamate transporter 1 [K12302]
- SLC32A1 (129022114): (RefSeq) vesicular inhibitory amino acid transporter [K15015]

The pathway described above: Nicotine addiction - Pongo pygmaeus (Bornean orangutan)
KEGG pathway ppyg05033
Class: Human Diseases > Substance dependence

Nicotine is one of the main psychoactive ingredients in tobacco that contributes to the harmful tobacco smoking habit. A common feature of addictive drugs, including nicotine, is that they increase dopamine (DA) release in the nucleus accumbens (NAc). The principal dopaminergic projections to NAc arise from neurons in the ventral tegmental area (VTA). In the VTA, alpha6- and alpha4beta2-containing nAChRs (alpha6*-AChRs and alpha4beta2*-AChRs, respectively) are located on GABAergic terminals and provide inhibitory inputs onto DAergic neuons, while alpha7*-nAChRs are located on glutamatergic terminals and activation of these receptors enhances glutamate release and increases excitability of DAergic neurons. Nicotine acts as an agonist to activate and desensitize these nicotinic acetylcholine receptors (nAChRs). After a short exposure to nicotine, alpha6*- and alpha4beta2*- nAChRs on GABAergic afferents are desensitized, decreasing GABA release and decreasing local inhibition of DA neurons. But the alpha7*-nAChRs on glutamatergic afferents remain active and enhance glutamate excitation of the DA neurons, leading to increased DA release in the NAc -and so facilitate the reinforcing effects of nicotine.
